MapMan bin: Multi-process regulation > calcium-dependent signalling > calcium sensor and kinase (CPK)
Species: Triticum turgidum
Database: MapMan bin assignment (PLAZA 5.0)
Identifier: 27.7.4
Parent bin: Multi-process regulation > calcium-dependent signalling

Genes assigned to this bin (48):
TRITD1Av1G179260, TRITD1Bv1G165690, TRITD1Bv1G173850, TRITD1Bv1G220680, TRITD2Av1G072210, TRITD2Av1G121420, TRITD2Av1G133150, TRITD2Av1G239850, TRITD2Av1G258190, TRITD2Bv1G081010, TRITD2Bv1G093740, TRITD2Bv1G125010, TRITD2Bv1G201610, TRITD2Bv1G220540, TRITD3Av1G149200, TRITD3Av1G206390, TRITD3Av1G214640, TRITD3Bv1G132580, TRITD3Bv1G187000, TRITD3Bv1G199090, TRITD4Av1G146980, TRITD4Av1G159660, TRITD4Av1G198600, TRITD4Bv1G042820, TRITD4Bv1G057080,
TRITD4Bv1G183290, TRITD5Av1G086470, TRITD5Av1G105880, TRITD5Av1G172390, TRITD5Av1G215700, TRITD5Av1G228010, TRITD5Av1G236860, TRITD5Bv1G055070, TRITD5Bv1G059930, TRITD5Bv1G066270, TRITD5Bv1G087630, TRITD5Bv1G163260, TRITD5Bv1G212040, TRITD5Bv1G212090, TRITD5Bv1G226960, TRITD6Av1G023640, TRITD6Av1G167090, TRITD6Av1G226510, TRITD6Bv1G032590, TRITD6Bv1G152310, TRITD6Bv1G228020, TRITD7Av1G109150, TRITD7Bv1G083280
